Purine metabolism in Bacillus okuhidensis DSM 13666
Subsystem of EMBL GEMs Bacillus okuhidensis DSM 13666, a genome-scale metabolic model of Bacillus okuhidensis DSM 13666. It holds 3 reactions and 2 genes.
The model file names no subsystems; reactions are grouped by the subsystem or pathway that their identifiers have in BiGG, VMH, KEGG or MetaCyc, so a group may be only a fragment of its pathway.

1. Allantoin transport in via proton symport (ALLTNt2r)
   Allantoin [extracellular space] + H+ [extracellular space] <=> Allantoin [cytosol] + H+ [cytosol]

2. Gnnuc (GNNUC), EC 3.2.2.8
   Guanosine + H2O => Guanine + D-Ribose  (cytosol)
   Genes: FED51_RS02355 [WP_053432146_1]

3. Nucleoside diphosphate kinase  ATPIDP (NDPK9), EC 2.7.4.6
   ATP + IDP => ADP + ITP  (cytosol)
   Genes: WP_053431357.1